N-acetylmuramate degradation in Anabaena cylindrica PCC 7122

Class: Amino-sugar metabolism. Proteins placed by automatic annotation (unreviewed entries).

Member: N-acetylmuramic acid 6-phosphate etherase (EC 4.2.1.126). Genes: murQ (Anacy_4388, K9ZKI9)
  N-acetyl-D-muramate 6-phosphate + H2O = N-acetyl-D-glucosamine 6-phosphate + (R)-lactate [RHEA:26410]
